Organism: Vaccinium macrocarpon
Source: MapMan bin assignment (PLAZA 5.0)

Glutamate-glyoxylate transaminase (1):
vmacro16208

Serine-glyoxylate transaminase (1):
vmacro04009

MapMan bin: Photosynthesis > photorespiration > aminotransferase activities
Identifier: 1.3.3
Parent bin: Photosynthesis > photorespiration
Child terms with annotated genes: Photosynthesis > photorespiration > aminotransferase activities > glutamate-glyoxylate transaminase (1); Photosynthesis > photorespiration > aminotransferase activities > serine-glyoxylate transaminase (1)
